MapMan bin: Coenzyme metabolism > iron-sulfur cluster assembly machinery > plastidial SUF system > assembly phase > SUF-SE sulfur transfer complex
Species: Lactuca sativa
Database: MapMan bin assignment (PLAZA 5.0)
Identifier: 7.11.1.1.2
Parent bin: Coenzyme metabolism > iron-sulfur cluster assembly machinery > plastidial SUF system > assembly phase
Child terms with annotated genes: Coenzyme metabolism > iron-sulfur cluster assembly machinery > plastidial SUF system > assembly phase > SUF-SE sulfur transfer complex > cysteine desulfurase component NFS2 (1); Coenzyme metabolism > iron-sulfur cluster assembly machinery > plastidial SUF system > assembly phase > SUF-SE sulfur transfer complex > component SUF-E1 (2); Coenzyme metabolism > iron-sulfur cluster assembly machinery > plastidial SUF system > assembly phase > SUF-SE sulfur transfer complex > cysteine desulfurase activator component SUF-E2/3 (2)

Coenzyme metabolism > iron-sulfur cluster assembly machinery > plastidial SUF system > assembly phase > SUF-SE sulfur transfer complex > cysteine desulfurase component NFS2 (1):
- Lsat_1_v5_gn_1_112501

Coenzyme metabolism > iron-sulfur cluster assembly machinery > plastidial SUF system > assembly phase > SUF-SE sulfur transfer complex > component SUF-E1 (2):
- Lsat_1_v5_gn_7_116481
- Lsat_1_v5_gn_9_89180

Coenzyme metabolism > iron-sulfur cluster assembly machinery > plastidial SUF system > assembly phase > SUF-SE sulfur transfer complex > cysteine desulfurase activator component SUF-E2/3 (2):
Lsat_1_v5_gn_3_30360 Lsat_1_v5_gn_4_79240
